Protein modification > targeting peptide maturation > endomembrane system > site-1 protease (S1P)
Marchantia polymorpha, MapMan bin assignment (PLAZA 5.0)

Identifier: 18.11.1.2
Parent bin: Protein modification > targeting peptide maturation > endomembrane system

Genes assigned to this bin (1):
- Mapoly0155s0018
